Organism: Polioptila caerulea. Proteins placed by automatic annotation (unreviewed entries).

Sub-pathway: dimethylallyl diphosphate from isopentenyl diphosphate
Step 1 of 1: isopentenyl-diphosphate Delta-isomerase (EC 5.3.3.2). Genes: Idi1 (POLCAE_R12925, A0A7K5E6P6)
  isopentenyl diphosphate = dimethylallyl diphosphate [RHEA:23284]

Pathway: dimethylallyl diphosphate biosynthesis (isoprenoid biosynthesis) in Polioptila caerulea.
